16bestgem Saccharina japonica: ubiquinol-7 biosynthesis (eukaryotic)
Organism: Saccharina japonica
3 reactions and 5 genes.

- all-trans-heptaprenyl diphosphate + 4-Hydroxybenzoate => 4-hydroxy-3-heptaprenylbenzoate + diphosphate in the cytosol. RXN-9222, encoded by (SJ07218 and SJ18754) or (SJ07219) or (SJ07218).
- S-adenosyl-L-methionine + 2-methoxy-6-all trans-heptaprenyl-1,4-benzoquinol => H+ + 6-methoxy-3-methyl-2-all-trans-heptaprenyl-1,4-benzoquinol + S-adenosyl-L-homocysteine in the cytosol. 2-heptaprenyl-6-methoxy-1,4-benzoquinone methyltransferase, encoded by SJ11297.
- S-adenosyl-L-methionine + 3-demethylubiquinol-7 => H+ + ubiquinol-7 + S-adenosyl-L-homocysteine in the cytosol. 3-demethylubiquinone-7 3-O-methyltransferase, encoded by SJ13007.